Oxidative phosphorylation in Lacipirellula limnantheis

Class: Energy metabolism. Proteins placed by automatic annotation (unreviewed entries).

Member: cytochrome-c oxidase (EC 7.1.1.9). Genes: ctaD_1 (I41_41490, A0A517U2T7), ctaD_2 (I41_48040, A0A517U4N2)
  4 Fe(II)-[cytochrome c] + O2 + 8 H(+)(in) = 4 Fe(III)-[cytochrome c] + 2 H2O + 4 H(+)(out) [RHEA:11436]
